Organism: Brachypodium distachyon
Source: MapMan bin assignment (PLAZA 5.0)

Genes assigned to this bin (6):
- LOC100821019 (phosphatidylinositol 4-kinase gamma 4)
- LOC100828473 (phosphatidylinositol 4-kinase gamma 5)
- LOC100826575 (phosphatidylinositol 4-kinase gamma 6)
- LOC100827052 (phosphatidylinositol 4-kinase gamma 8)
- LOC100836814 (phosphatidylinositol 4-kinase gamma 5)
- LOC100835073 (phosphatidylinositol 4-kinase gamma 6)

MapMan bin: Multi-process regulation > phosphatidylinositol and inositol phosphate system > biosynthesis > phosphatidylinositol kinase activities > phosphatidylinositol 4-kinase activities > phosphatidylinositol 4-kinase (PI4K-gamma)
Identifier: 27.5.1.4.2.3
Parent bin: Multi-process regulation > phosphatidylinositol and inositol phosphate system > biosynthesis > phosphatidylinositol kinase activities > phosphatidylinositol 4-kinase activities
